N(7)-methylguanine-tRNA biosynthesis in Thalassobacillus cyri

Class: tRNA modification. Proteins placed by automatic annotation (unreviewed entries).

Member: tRNA (guanine(46)-N(7))-methyltransferase (EC 2.1.1.33). Genes: trmB (SAMN05421743_10518, A0A1H4BGX3)
  guanosine(46) in tRNA + S-adenosyl-L-methionine = N(7)-methylguanosine(46) in tRNA + S-adenosyl-L-homocysteine [RHEA:42708]
